MapMan bin: Coenzyme metabolism > chlorophyll metabolism > chlorophyll biosynthesis > Mg-protoporphyrin IX monomethylester cyclase complex > scaffolding component LCAA
Species: Arabidopsis thaliana
Database: MapMan bin assignment (PLAZA 5.0)
Identifier: 7.13.1.3.2
Parent bin: Coenzyme metabolism > chlorophyll metabolism > chlorophyll biosynthesis > Mg-protoporphyrin IX monomethylester cyclase complex

Genes assigned to this bin (1):
- EMB3143 (YCF54)
